One subsystem of EMBL GEMs Mycobacterium confluentis DSM 44017, a genome-scale metabolic model of Mycobacterium confluentis DSM 44017: 6 reactions and 15 genes.
The model file names no subsystems; reactions are grouped by the subsystem or pathway that their identifiers have in BiGG, VMH, KEGG or MetaCyc, so a group may be only a fragment of its pathway.

1. Glutamine synthetase, EC 6.3.1.2
   ATP + L-Glutamate + Ammonium -> ADP + L-Glutamine + H+ + Phosphate  (cytosol)
   Genes: WP_085151652.1 or WP_085152435.1 or WP_085153084.1 or WP_085155038.1 or (WP_085150760.1 and WP_085150769.1 and WP_085150915.1 and WP_085152661.1)

2. Glutaminase, EC 6.3.5.5
   L-Glutamine + H2O -> L-Glutamate + Ammonium  (cytosol)
   Genes: WP_085151651.1 or WP_085154533.1

3. Glutamate Decarboxylase, EC 4.1.1.15
   L-Glutamate + H+ -> 4-Aminobutanoate + CO2  (cytosol)
   Genes: WP_085149350.1

4. Glutamate dehydrogenase  NAD, EC 1.4.1.4
   L-Glutamate + H2O + NAD+ -> 2-Oxoglutarate + H+ + NADH + Ammonium  (cytosol)
   Genes: WP_085153009.1

5. Glutamate dehydrogenase (NADP), EC 1.4.1.4
   L-Glutamate + H2O + NADP+ <-> 2-Oxoglutarate + H+ + NADPH + Ammonium  (cytosol)
   Genes: WP_085155064.1

6. Glutamate synthase (NADPH), EC 1.4.1.13
   2-Oxoglutarate + L-Glutamine + H+ + NADPH -> 2 L-Glutamate + NADP+  (cytosol)
   Genes: WP_085150160.1 and WP_085150167.1

Subsystem: Glutamate metabolism